Cytoskeleton organisation > actin and tubulin folding > CCT chaperonin folding complex > subunit delta (CCT4)
Oryza sativa Kitaake, MapMan bin assignment (PLAZA 5.0)

Identifier: 20.3.1.4
Parent bin: Cytoskeleton organisation > actin and tubulin folding > CCT chaperonin folding complex

Genes assigned to this bin (2):
- OsKitaake10g158100
- OsKitaake02g150400
